Organism: Fusarium fujikuroi IMI 58289. Proteins placed by automatic annotation (unreviewed entries).

Sub-pathway: AMP from IMP
Step 1 of 2: adenylosuccinate synthase (EC 6.3.4.4). Genes: FFUJ_05188 (S0DR81), FFUJ_04605 (S0DUG6)
  IMP + L-aspartate + GTP = N(6)-(1,2-dicarboxyethyl)-AMP + GDP + phosphate + 2 H(+) [RHEA:15753]
Step 2 of 2: adenylosuccinate lyase (EC 4.3.2.2). Genes: FFUJ_10296 (S0EPH4)
  N(6)-(1,2-dicarboxyethyl)-AMP = fumarate + AMP [RHEA:16853]
  (2S)-2-[5-amino-1-(5-phospho-beta-D-ribosyl)imidazole-4-carboxamido]succinate = 5-amino-1-(5-phospho-beta-D-ribosyl)imidazole-4-carboxamide + fumarate [RHEA:23920]

Pathway: AMP biosynthesis via de novo pathway (purine metabolism) in Fusarium fujikuroi IMI 58289.
